Organism: Bradyrhizobium lablabi. Proteins placed by automatic annotation (unreviewed entries).

Sub-pathway: sn-glycerol 3-phosphate from glycerol
Step 1 of 1: glycerol kinase (EC 2.7.1.30). Genes: glpK (CQ14_05055, A0A0R3MY28), glpK (SAMN05444159_2950, A0A1M6RDZ6)
  glycerol + ATP = sn-glycerol 3-phosphate + ADP + H(+) [RHEA:21644]

Pathway: glycerol degradation via glycerol kinase pathway (polyol metabolism) in Bradyrhizobium lablabi.
